Entner-Doudoroff pathway in Roseateles saccharophilus

Class: Carbohydrate metabolism. Proteins placed by automatic annotation (unreviewed entries).

Member: phosphogluconate dehydratase (EC 4.2.1.12). Genes: edd (EV671_101959, A0A4R3URD9)
  6-phospho-D-gluconate = 2-dehydro-3-deoxy-6-phospho-D-gluconate + H2O [RHEA:17277]
